UMP biosynthesis via salvage pathway in Micromonospora echinofusca

Class: Pyrimidine metabolism. Proteins placed by automatic annotation (unreviewed entries).

Sub-pathway: UMP from uracil
Step 1 of 1: uracil phosphoribosyltransferase (EC 2.4.2.9). Genes: GA0070610_4781 (A0A1C5GF92)
  UMP + diphosphate = 5-phospho-alpha-D-ribose 1-diphosphate + uracil [RHEA:13017]
